MapMan bin: Amino acid metabolism > biosynthesis > aspartate family > aspartate-derived amino acids > lysine > LL-diaminopimelate aminotransferase
Species: Glycine max
Database: MapMan bin assignment (PLAZA 5.0)
Identifier: 4.1.2.2.3.3
Parent bin: Amino acid metabolism > biosynthesis > aspartate family > aspartate-derived amino acids > lysine

Genes assigned to this bin (2):
- LOC100801405 (LL-diaminopimelate aminotransferase, chloroplastic)
- LOC100807796 (LL-diaminopimelate aminotransferase, chloroplastic)
